L-arginine degradation via ADI pathway in Roseovarius indicus

Class: Amino-acid degradation. Proteins placed by automatic annotation (unreviewed entries).

Sub-pathway: carbamoyl phosphate from L-arginine
Step 1 of 2: arginine deiminase (EC 3.5.3.6). Genes: arcA (XM52_26725, A0A0T5P145)
  L-arginine + H2O = L-citrulline + NH4(+) [RHEA:19597]
